Pathway: Ether lipid metabolism - Lingula anatina
KEGG pathway lak00565
Organism: Lingula anatina (Eukaryotes > Animals > other Protostomes > Brachiopoda)
Projected from a reference pathway through KEGG orthologs, so not all of it need apply to this organism.
Class: Metabolism > Lipid metabolism

Sulfoglycolipids biosynthesis, ceramide/1-alkyl-2-acylglycerol => sulfatide/seminolipid (module M00067, complete in this genome)
(1) N-Acylsphingosine => Galactosylceramide. UDP-alpha-D-galactose + N-Acylsphingosine <=> UDP + Galactosylceramide (R01500, EC 2.4.1.47). Catalysed by ceramide galactosyltransferase: 106160069, 106160895, 106164760, 106177649, 112041410.
(2) Galactosylceramide => Sulfatide. 3'-Phosphoadenylyl sulfate + Galactosylceramide <=> Adenosine 3',5'-bisphosphate + Sulfatide (R04017, EC 2.8.2.11). Catalysed by galactosylceramide sulfotransferase: 106153629, LOC106154018 (106154018), 106154073, LOC106155679 (106155679), LOC106156276 (106156276), LOC106156277 (106156277), LOC106156283 (106156283), LOC106159088 (106159088), LOC106159096 (106159096), LOC106160198 (106160198), 106160924, LOC106161989 (106161989), LOC106162255 (106162255), LOC106164151 (106164151), LOC106166646 (106166646), LOC106170356 (106170356), LOC106171690 (106171690), LOC106171867 (106171867), LOC106172409 (106172409), LOC106175180 (106175180), LOC106179506 (106179506), 106179530, 106179532, LOC106179917 (106179917), LOC106179919 (106179919), LOC106180732 (106180732), LOC112041344 (112041344), LOC112042150 (112042150).
(3) New starting compound: 1-Alkyl-2-acylglycerol => Galactosyl-1-alkyl-2-acylglycerol. 1-Alkyl-2-acylglycerol + UDP-alpha-D-galactose <=> Galactosyl-1-alkyl-2-acylglycerol + UDP (R10804, EC 2.4.1.47). Catalysed by ceramide galactosyltransferase: 106160069, 106160895, 106164760, 106177649, 112041410.
(4) Galactosyl-1-alkyl-2-acylglycerol => Seminolipid. 3'-Phosphoadenylyl sulfate + Galactosyl-1-alkyl-2-acylglycerol <=> Adenosine 3',5'-bisphosphate + Seminolipid (R10805, EC 2.8.2.11). Catalysed by galactosylceramide sulfotransferase: 106153629, LOC106154018, 106154073, LOC106155679, LOC106156276, LOC106156277, LOC106156283, LOC106159088, LOC106159096, LOC106160198, 106160924, LOC106161989, LOC106162255, LOC106164151, LOC106166646, LOC106170356, LOC106171690, LOC106171867, LOC106172409, LOC106175180, LOC106179506, 106179530, 106179532, LOC106179917, LOC106179919, LOC106180732, LOC112041344, LOC112042150.

Further reactions
- 1-(1-Alkenyl)-sn-glycero-3-phosphocholine => sn-Glycero-3-phosphocholine. 1-(1-Alkenyl)-sn-glycero-3-phosphocholine + H2O <=> Aldehyde + sn-Glycero-3-phosphocholine (R02745, EC 3.3.2.2). Catalysed by alkenylglycerophosphocholine hydrolase: LOC106173154 (106173154).
- sn-Glycero-3-phosphoethanolamine => 1-(1-Alkenyl)-sn-glycero-3-phosphoethanolamine. 1-(1-Alkenyl)-sn-glycero-3-phosphoethanolamine + H2O <=> Aldehyde + sn-Glycero-3-phosphoethanolamine (R03415, EC 3.3.2.2). Catalysed by alkenylglycerophosphocholine hydrolase: LOC106173154.
- O-1-Alk-1-enyl-2-acyl-sn-glycero-3-phosphoethanolamine => 1-(1-Alkenyl)-sn-glycero-3-phosphoethanolamine. O-1-Alk-1-enyl-2-acyl-sn-glycero-3-phosphoethanolamine + H2O <=> 1-(1-Alkenyl)-sn-glycero-3-phosphoethanolamine + Carboxylate (R07379, EC 3.1.1.4). Catalysed by secretory phospholipase A2: LOC106154397 (106154397), LOC106155834 (106155834), LOC106156114 (106156114), LOC106161399 (106161399), 106161400, LOC106161402 (106161402), LOC106161406 (106161406), LOC106161407 (106161407), LOC106161412 (106161412), LOC106161621 (106161621), 106162506, LOC106163016 (106163016), LOC106163978 (106163978), 106164109, LOC106167582 (106167582), LOC106169751 (106169751), LOC106169753 (106169753), LOC106169761 (106169761), LOC106170257 (106170257), LOC106172295 (106172295), 106174503, 106177599, 106177600; phospholipase B1, membrane-associated: LOC106176885 (106176885); HRAS-like suppressor 3: 106157916, 106176727, 106178374.
- 1-(1-Alkenyl)-sn-glycero-3-phosphoethanolamine => 1-(1-Alkenyl)-sn-glycerol. 1-(1-Alkenyl)-sn-glycero-3-phosphoethanolamine + H2O <=> 1-(1-Alkenyl)-sn-glycerol + Ethanolamine phosphate (R07380, EC 3.1.4.-). Catalysed by ectonucleotide pyrophosphatase/phosphodiesterase family member 6: LOC106153109 (106153109), 106160859, LOC106166648 (106166648), LOC106177024 (106177024), LOC106177037 (106177037), 106177038.
- 1-(1-Alkenyl)-sn-glycero-3-phosphoethanolamine => 1-(1-Alkenyl)-sn-glycero-3-phosphate. 1-(1-Alkenyl)-sn-glycero-3-phosphoethanolamine + H2O <=> 1-(1-Alkenyl)-sn-glycero-3-phosphate + Ethanolamine (R07388, EC 3.1.4.39). Catalysed by lysophospholipase D: LOC106160173 (106160173).
- O-1-Alk-1-enyl-2-acyl-sn-glycero-3-phosphoethanolamine <=> 1-Alkenyl-2-acylglycerol. O-1-Alk-1-enyl-2-acyl-sn-glycero-3-phosphoethanolamine + CMP <=> 1-Alkenyl-2-acylglycerol + CDP-ethanolamine (R07384, EC 2.7.8.1). Catalysed by ethanolaminephosphotransferase: 106163612, 106171185; choline/ethanolamine phosphotransferase: 106163594, 106176455.
- O-1-Alk-1-enyl-2-acyl-sn-glycero-3-phosphoethanolamine => 2-Acyl-1-(1-alkenyl)-sn-glycero-3-phosphate. O-1-Alk-1-enyl-2-acyl-sn-glycero-3-phosphoethanolamine + H2O <=> 2-Acyl-1-(1-alkenyl)-sn-glycero-3-phosphate + Ethanolamine (R07385, EC 3.1.4.4). Catalysed by phospholipase D1/2: 106176165, 106178936, 106179716; phospholipase D3/4: LOC106162658 (106162658).
- 1-Alkyl-2-acetyl-sn-glycerol => 2-Acetyl-1-alkyl-sn-glycero-3-phosphocholine. CDP-choline + 1-Alkyl-2-acetyl-sn-glycerol <=> CMP + 2-Acetyl-1-alkyl-sn-glycero-3-phosphocholine (R04321, EC 2.7.8.2). Catalysed by choline/ethanolamine phosphotransferase: 106163594, 106176455.
- 2-Acetyl-1-alkyl-sn-glycero-3-phosphocholine => 1-Organyl-2-lyso-sn-glycero-3-phosphocholine. 2-Acetyl-1-alkyl-sn-glycero-3-phosphocholine + H2O <=> 1-Organyl-2-lyso-sn-glycero-3-phosphocholine + Acetate (R04452, EC 3.1.1.47). Catalysed by platelet-activating factor acetylhydrolase: 106151706; platelet-activating factor acetylhydrolase IB subunit alpha: 106154004; platelet-activating factor acetylhydrolase IB subunit beta/gamma: 106160049.
- 1-Organyl-2-lyso-sn-glycero-3-phosphocholine => 2-Acetyl-1-alkyl-sn-glycero-3-phosphocholine. Acetyl-CoA + 1-Organyl-2-lyso-sn-glycero-3-phosphocholine <=> CoA + 2-Acetyl-1-alkyl-sn-glycero-3-phosphocholine (R03437, EC 2.3.1.67). Catalysed by lysophosphatidylcholine acyltransferase / lyso-PAF acetyltransferase: 106152427, 106159406.
- 1-Organyl-2-lyso-sn-glycero-3-phosphocholine => 1-Radyl-2-acyl-sn-glycero-3-phosphocholine. Acyl-CoA + 1-Organyl-2-lyso-sn-glycero-3-phosphocholine <=> CoA + 1-Radyl-2-acyl-sn-glycero-3-phosphocholine (R03438, EC 2.3.1.23). Catalysed by lysophosphatidylcholine acyltransferase / lyso-PAF acetyltransferase: 106152427, 106159406.
- 1-Radyl-2-acyl-sn-glycero-3-phosphocholine => 1-Organyl-2-lyso-sn-glycero-3-phosphocholine. 1-Radyl-2-acyl-sn-glycero-3-phosphocholine + H2O <=> 1-Organyl-2-lyso-sn-glycero-3-phosphocholine + Carboxylate (R07387, EC 3.1.1.4). Catalysed by secretory phospholipase A2: LOC106154397, LOC106155834, LOC106156114, LOC106161399, 106161400, LOC106161402, LOC106161406, LOC106161407, LOC106161412, LOC106161621, 106162506, LOC106163016, LOC106163978, 106164109, LOC106167582, LOC106169751, LOC106169753, LOC106169761, LOC106170257, LOC106172295, 106174503, 106177599, 106177600; phospholipase B1, membrane-associated: LOC106176885; HRAS-like suppressor 3: 106157916, 106176727, 106178374.
- 2-Acyl-1-alkyl-sn-glycero-3-phosphate => 1-Alkyl-2-acylglycerol. 2-Acyl-1-alkyl-sn-glycero-3-phosphate + H2O <=> 1-Alkyl-2-acylglycerol + Orthophosphate (R04162, EC 3.1.3.4). Catalysed by phospholipid phosphatase: LOC106171462 (106171462).
- 1-Alkyl-2-acylglycerol => 1-Alkyl-2-acylglycerophosphoethanolamine. CDP-ethanolamine + 1-Alkyl-2-acylglycerol <=> CMP + 1-Alkyl-2-acylglycerophosphoethanolamine (R06364, EC 2.7.8.1). Catalysed by ethanolaminephosphotransferase: 106163612, 106171185; choline/ethanolamine phosphotransferase: 106163594, 106176455.
- 1-Alkyl-2-acylglycerophosphoethanolamine => O-1-Alk-1-enyl-2-acyl-sn-glycero-3-phosphoethanolamine. 1-Alkyl-2-acylglycerophosphoethanolamine + 2 Ferrocytochrome b5 + Oxygen + 2 H+ <=> O-1-Alk-1-enyl-2-acyl-sn-glycero-3-phosphoethanolamine + 2 Ferricytochrome b5 + 2 H2O (R04571, EC 1.14.19.77). Catalysed by plasmanylethanolamine desaturase: 106153330.
- 1-Alkyl-2-acylglycerol => 1-Radyl-2-acyl-sn-glycero-3-phosphocholine. 1-Alkyl-2-acylglycerol + CDP-choline <=> 1-Radyl-2-acyl-sn-glycero-3-phosphocholine + CMP (R07389, EC 2.7.8.2). Catalysed by choline/ethanolamine phosphotransferase: 106163594, 106176455.
- Acylglycerone phosphate => O-Alkylglycerone phosphate. Acylglycerone phosphate + Long-chain alcohol <=> O-Alkylglycerone phosphate + Long-chain acid anion (R04311, EC 2.5.1.26). Catalysed by alkyldihydroxyacetonephosphate synthase: 106176332, 106176333.

Modules complete in this genome
- Sulfoglycolipids biosynthesis, ceramide/1-alkyl-2-acylglycerol => sulfatide/seminolipid (M00067)
